Organism: Dinoponera quadriceps. Proteins placed by automatic annotation (unreviewed entries).

Member: cholesterol 7-desaturase (EC 1.14.19.21). Genes: LOC106741859 (A0A6P3WUF8)
  cholesterol + NADH + O2 + H(+) = 7-dehydrocholesterol + NAD(+) + 2 H2O [RHEA:51644]
  cholesterol + NADPH + O2 + H(+) = 7-dehydrocholesterol + NADP(+) + 2 H2O [RHEA:45024]

Pathway: dafachronic acid biosynthesis (steroid hormone biosynthesis) in Dinoponera quadriceps.
